Organism: Kibdelosporangium aridum. Proteins placed by automatic annotation (unreviewed entries).

Sub-pathway: (S)-dihydroorotate from bicarbonate
Step 1 of 3: carbamoyl-phosphate synthase (glutamine-hydrolyzing) (EC 6.3.5.5); glutaminase (EC 3.5.1.2). Genes: carA (SAMN05661093_07109, A0A1Y5XYI8)
  hydrogencarbonate + L-glutamine + 2 ATP + H2O = carbamoyl phosphate + L-glutamate + 2 ADP + phosphate + 2 H(+) [RHEA:18633]
  L-glutamine + H2O = L-glutamate + NH4(+) [RHEA:15889]
Step 1 of 3: carbamoyl-phosphate synthase (glutamine-hydrolyzing) (EC 6.3.5.5); carbamoyl-phosphate synthase (ammonia) (EC 6.3.4.16). Genes: carB (SAMN05661093_07108, A0A1Y5XYF5)
  hydrogencarbonate + L-glutamine + 2 ATP + H2O = carbamoyl phosphate + L-glutamate + 2 ADP + phosphate + 2 H(+) [RHEA:18633]
  hydrogencarbonate + NH4(+) + 2 ATP = carbamoyl phosphate + 2 ADP + phosphate + 2 H(+) [RHEA:18029]
Step 2 of 3: aspartate carbamoyltransferase (EC 2.1.3.2). Genes: pyrB (SAMN05661093_07112, A0A1Y5Y122)
  carbamoyl phosphate + L-aspartate = N-carbamoyl-L-aspartate + phosphate + H(+) [RHEA:20013]
Step 3 of 3: dihydroorotase (EC 3.5.2.3). Genes: pyrC (SAMN05661093_07111, A0A1W2FIQ5)
  (S)-dihydroorotate + H2O = N-carbamoyl-L-aspartate + H(+) [RHEA:24296]

Sub-pathway: orotate from (S)-dihydroorotate (quinone route)
Step 1 of 1: dihydroorotate dehydrogenase (quinone) (EC 1.3.5.2). Genes: pyrD (SAMN05661093_04695, A0A1Y5XS70)
  (S)-dihydroorotate + a quinone = orotate + a quinol [RHEA:30187]

Sub-pathway: UMP from orotate
Step 1 of 2: orotate phosphoribosyltransferase (EC 2.4.2.10). Genes: pyrE (SAMN05661093_03079, A0A1Y5XHD0)
  orotidine 5'-phosphate + diphosphate = orotate + 5-phospho-alpha-D-ribose 1-diphosphate [RHEA:10380]
Step 2 of 2: orotidine-5'-phosphate decarboxylase (EC 4.1.1.23). Genes: pyrF (SAMN05661093_07107, A0A1Y5XYY6)
  orotidine 5'-phosphate + H(+) = UMP + CO2 [RHEA:11596]

Pathway: UMP biosynthesis via de novo pathway (pyrimidine metabolism) in Kibdelosporangium aridum.
